One subsystem of AGORA2 Bifidobacterium longum ERR2230133, a genome-scale metabolic model of Bifidobacterium longum ERR2230133, version 2.01: 24 reactions and 12 genes.

reaction | equation | compartment | EC | gene rule | PMID
(R)-2,3-Dihydroxy-3-methylpentanoate:NADP+ oxidoreductase | (R)-2,3-Dihydroxy-3-methylpentanoate + NADP+ <=> (R)-3-Hydroxy-3-methyl-2-oxopentanoate + H+ + NADPH | cytosol | 1.1.1.86 | ERR2230133.contigs.RAST.CDS.1674 or ERR2230133.contigs.RAST.CDS.1672 | -
(S)-2-Aceto-2-hydroxybutanoate isomerase | (S)-2-Aceto-2-hydroxybutanoate <=> (R)-3-Hydroxy-3-methyl-2-oxopentanoate | cytosol | 1.1.1.86, 5.4.99.3 | ERR2230133.contigs.RAST.CDS.1672 or ERR2230133.contigs.RAST.CDS.1674 | -
dihydroxy-acid dehydratase (2,3-dihydroxy-3-methylbutanoate) | (R)-2,3-Dihydroxy-3-methylbutanoate => 3-methyl-2-oxobutanoate + H2O | cytosol | 4.2.1.9 | ERR2230133.contigs.RAST.CDS.532 | -
3-methyl-2-oxobutanoate synthase | 3-Carboxy-3-hydroxy-4-methylpentanoate + CoA + H+ <=> 3-methyl-2-oxobutanoate + Acetyl-CoA + H2O | cytosol | 2.3.3.13, 4.1.3.12 | ERR2230133.contigs.RAST.CDS.1634 | -
Valine Transaminase | 2-Oxoglutarate + L-valine <=> 3-methyl-2-oxobutanoate + L-glutamate | cytosol | 2.6.1.42, 2.6.1.6 | ERR2230133.contigs.RAST.CDS.1219 | -
Valine-pyruvate aminotransferase, reversible | Pyruvate + L-valine <=> 3-methyl-2-oxobutanoate + L-alanine | cytosol | 2.6.1.66 | ERR2230133.contigs.RAST.CDS.1040 | -
Isoleucine Transaminase | 2-Oxoglutarate + L-isoleucine <=> 3-methyl-2-oxopentanoate + L-glutamate | cytosol | 2.6.1.42 | ERR2230133.contigs.RAST.CDS.1219 | -
2-oxoisovalerate dehydrogenase (acylating; 3-methyl-2-oxopentanoate) | 3-methyl-2-oxopentanoate + CoA + NAD+ => 2-methylbutanoyl-CoA(4-) + CO2 + NADH | cytosol | 1.2.1.25 | - | -
Leucine Transaminase | 2-Oxoglutarate + L-leucine <=> 4-methyl-2-oxopentanoate + L-glutamate | cytosol | 2.6.1.42, 2.6.1.6, 2.6.1.67 | ERR2230133.contigs.RAST.CDS.1219 | -
2-oxoisovalerate dehydrogenase (acylating; 4-methyl-2-oxopentaoate) | 4-methyl-2-oxopentanoate + CoA + NAD+ <=> CO2 + Isovaleryl-CoA + NADH | cytosol | 1.2.1.25 | - | -
Alpha-ketovalerate biosynthesis | 2-Oxobutanoate + Acetyl-CoA + H2O + NAD+ => alpha-Ketovalerate + CO2 + CoA + H+ + NADH | cytosol | - | - | -
L-norvaline biosynthesis | alpha-Ketovalerate + NADH + Ammonium => H2O + NAD+ + L-Norvaline | cytosol | - | - | -
L-norvaline decarboxylase | H+ + L-Norvaline => n-butylamine + CO2 | cytosol | - | - | -
Dihydroxy-acid dehydratase (2,3-dihydroxy-3-methylpentanoate) | (R)-2,3-Dihydroxy-3-methylpentanoate => 3-methyl-2-oxopentanoate + H2O | cytosol | 4.2.1.9 | ERR2230133.contigs.RAST.CDS.532 | -
3 hydroxyisobutyrate dehydrogenase | 3-hydroxy-2-methylpropanoate + NAD+ => 2-methyl-3-oxopropanoate + H+ + NADH | cytosol | 1.1.1.31 | ERR2230133.contigs.RAST.CDS.621 | -
3-isopropylmalate dehydrogenase (EC 1.1.1.85) | 3-Carboxy-2-hydroxy-4-methylpentanoate + NAD+ <=> 3-Carboxy-4-methyl-2-oxopentanoate + H+ + NADH | cytosol | 1.1.1.85 | ERR2230133.contigs.RAST.CDS.136 | -
3-isopropylmalate dehydratase | 3-Carboxy-2-hydroxy-4-methylpentanoate <=> 2-Isopropylmaleate + H2O | cytosol | 4.2.1.33 | ERR2230133.contigs.RAST.CDS.722 or ERR2230133.contigs.RAST.CDS.723 or (ERR2230133.contigs.RAST.CDS.723 and ERR2230133.contigs.RAST.CDS.722) | -
2-isopropylmalate hydratase | 2-Isopropylmaleate + H2O <=> 3-Carboxy-3-hydroxy-4-methylpentanoate | cytosol | 4.2.1.33 | ERR2230133.contigs.RAST.CDS.722 or ERR2230133.contigs.RAST.CDS.723 or (ERR2230133.contigs.RAST.CDS.723 and ERR2230133.contigs.RAST.CDS.722) | -
ketol-acid reductoisomerase (2,3-dihydroxy-3-methylbutanoate) | (R)-2,3-Dihydroxy-3-methylbutanoate + NADP+ <=> (S)-2-Acetolactate + H+ + NADPH | cytosol | 1.1.1.86 | ERR2230133.contigs.RAST.CDS.1672 or ERR2230133.contigs.RAST.CDS.1674 | -
2-Acetolactate pyruvate-lyase (carboxylating) | (S)-2-Acetolactate + Thiamine diphosphate <=> Hydroxy ethyl Thiamin diphosphate + Pyruvate | cytosol | 2.2.1.6 | ERR2230133.contigs.RAST.CDS.1166 and ERR2230133.contigs.RAST.CDS.1167 | -
(S)-2-Aceto-2-hydroxybutanoate pyruvate-lyase (carboxylating) | 2-Oxobutanoate + Hydroxy ethyl Thiamin diphosphate <=> (S)-2-Aceto-2-hydroxybutanoate + Thiamine diphosphate | cytosol | 2.2.1.6 | ERR2230133.contigs.RAST.CDS.1166 and ERR2230133.contigs.RAST.CDS.1167 | -
pyruvatethiamin diphosphate acetaldehydetransferase | H+ + Pyruvate + Thiamine diphosphate => CO2 + Hydroxy ethyl Thiamin diphosphate | cytosol | 2.2.1.6 | ERR2230133.contigs.RAST.CDS.1167 and ERR2230133.contigs.RAST.CDS.1166 | -
(S)-2-Acetolactate isomerase | (S)-2-Acetolactate <=> 2-Oxo-3-hydroxyisovalerate | cytosol | 5.4.99.3, 1.1.1.86 | ERR2230133.contigs.RAST.CDS.1672 or ERR2230133.contigs.RAST.CDS.1674 | -
ketol-acid reductoisomerase (2,3-dihydroxy-3-methylbutanoate) | (R)-2,3-Dihydroxy-3-methylbutanoate + NADP+ <=> 2-Oxo-3-hydroxyisovalerate + H+ + NADPH | cytosol | 1.1.1.86 | ERR2230133.contigs.RAST.CDS.1672 or ERR2230133.contigs.RAST.CDS.1674 | -

Subsystem: Valine, leucine, and isoleucine metabolism